Organism: Catalinimonas niigatensis NBRC 109829, genome GCF_030506285.1 (Bacteroidota); 20 of 21 orthologous groups of one pathway present.

- RpsA, Ribosomal protein S1 (COG0539): PZB72_RS03840 (WP_302254077.1, 627 aa)
- RpsB, Ribosomal protein S2 (COG0052): PZB72_RS20385 (WP_302250171.1, 262 aa)
- RpsC, Ribosomal protein S3 (COG0092): PZB72_RS08950 (WP_302255518.1, 243 aa)
- RpsD, Ribosomal protein S4 or related protein (COG0522): PZB72_RS08855 (WP_302255491.1, 201 aa)
- RpsE, Ribosomal protein S5 (COG0098): PZB72_RS08895 (WP_302255501.1, 171 aa)
- RpsF, Ribosomal protein S6 (COG0360): PZB72_RS06710 (WP_302254879.1, 124 aa)
- RpsG, Ribosomal protein S7 (COG0049): PZB72_RS08995 (WP_302255525.1, 155 aa)
- RpsH, Ribosomal protein S8 (COG0096): PZB72_RS08910 (WP_302255506.1, 133 aa)
- RpsI, Ribosomal protein S9 (COG0103): PZB72_RS20380 (WP_302250169.1, 128 aa)
- RpsJ, Ribosomal protein S10 (COG0051): PZB72_RS08985 (WP_277477511.1, 101 aa)
- RpsK, Ribosomal protein S11 (COG0100): PZB72_RS08860 (WP_302255492.1, 130 aa)
- RpsL, Ribosomal protein S12 (COG0048): PZB72_RS09000 (WP_302255526.1, 124 aa)
- RpsM, Ribosomal protein S13 (COG0099): PZB72_RS08865 (WP_302255493.1, 125 aa)
- RpsN, Ribosomal protein S14 (COG0199): PZB72_RS08915 (WP_302255507.1, 89 aa)
- RpsO, Ribosomal protein S15P/S13E (COG0184): PZB72_RS06995 (WP_302254956.1, 91 aa)
- RpsQ, Ribosomal protein S17 (COG0186): PZB72_RS08935 (WP_302255513.1, 86 aa)
- RpsR, Ribosomal protein S18 (COG0238): PZB72_RS06715 (WP_302254880.1, 85 aa)
- RpsS, Ribosomal protein S19 (COG0185): PZB72_RS08960 (WP_277477521.1, 92 aa)
- RpsT, Ribosomal protein S20 (COG0268): PZB72_RS13360 (WP_302256595.1, 84 aa)
- RpsU, Ribosomal protein S21 (COG0828): PZB72_RS14020 (WP_302256721.1, 64 aa)
Not found in this genome: RpsP (COG0228)

Pathway or system: Ribosome 30S subunit.
